allantoin degradation to ureidoglycolate II (ammonia producing)

Organism: Citrus sinensis
Source: SweetorangeCyc enzyme list, placed on PMN pathways by enzyme name (computationally predicted pathway/genome database)

Reactions in order:
1. (S)-(+)-allantoin [out] + H+ [out] => (S)-(+)-allantoin [in] + H+ [in] (TRANS-RXN0-444; location: inner membrane (sensu Gram-negative Bacteria))
   no enzyme is linked to this step in the database
2. (S)-(+)-allantoin + H2O => H+ + allantoate (EC 3.5.2.5; ALLANTOINASE-RXN)
   enzyme: allantoinase, encoded by ORANGE1.1G010547M.G
3. 2 H+ + allantoate + H2O => (S)-ureidoglycine + ammonium + CO2 (EC 3.5.3.9; ALLANTOATE-DEIMINASE-RXN)
   enzyme: allantoate amidohydrolase, encoded by ORANGE1.1G015341M.G, ORANGE1.1G031664M.G
4. (S)-ureidoglycine + H2O => (S)-ureidoglycolate + ammonium (EC 3.5.3.26; URUR-RXN)
   enzyme: (S)-ureidoglycine aminohydrolase, encoded by ORANGE1.1G022278M.G

Genes (4): ORANGE1.1G010547M.G, ORANGE1.1G015341M.G, ORANGE1.1G031664M.G, ORANGE1.1G022278M.G

Identifier: PWY-5698
Pathway class: Allantoin Degradation
Part of: allantoin degradation to glyoxylate II
Evidence in the reference record: experimental

Summary (from the reference record of this pathway):
Many organisms that degrade (S)-(+)-allantoin do so with the concomitant production of ammonia. There are two steps in which ammonia can form during allantoin degradation, and the first of them is the conversion of allantoate to (S)-ureidoglycolate by the enzyme allantoate amidohydrolase, which occurs via the intermediate a (-)-ureidoglycine. Other organisms can perform this conversion in a single step with production of urea (see allantoin degradation to ureidoglycolate I (urea producing)).
